# Multi-process regulation > phosphatidylinositol and inositol phosphate system > degradation > phosphatidylinositol phospholipase C (PI-PLC)

Organism: Musa acuminata
Source: MapMan bin assignment (PLAZA 5.0)

Genes assigned to this bin (6):
Ma01_g22520 Ma02_g20790 Ma05_g08150 Ma05_g30620 Ma10_g22930 Ma10_g22940

Identifier: 27.5.2.8
Parent bin: Multi-process regulation > phosphatidylinositol and inositol phosphate system > degradation
